One subsystem of EMBL GEMs Brucella melitensis bv 1 str 16M, a genome-scale metabolic model of Brucella melitensis bv 1 str 16M: 4 reactions and 6 genes.
The model file names no subsystems; reactions are grouped by the subsystem or pathway that their identifiers have in BiGG, VMH, KEGG or MetaCyc, so a group may be only a fragment of its pathway.

1. Glutamine synthetase, EC 6.3.1.2
   ATP + L-Glutamate + Ammonium → ADP + L-Glutamine + H+ + Phosphate  (cytosol)
   Genes: WP_004682096.1 or WP_004683754.1

2. Glutamate synthase (NADPH), EC 1.4.1.13
   2-Oxoglutarate + L-Glutamine + H+ + NADPH → 2 L-Glutamate + NADP+  (cytosol)
   Genes: WP_002972210.1 and WP_004681208.1

3. Glutamate dehydrogenase  NAD, EC 1.4.1.4
   L-Glutamate + H2O + NAD+ → 2-Oxoglutarate + H+ + NADH + Ammonium  (cytosol)
   Genes: WP_004684290.1

4. Glutamate dehydrogenase (NADP), EC 1.4.1.4
   L-Glutamate + H2O + NADP+ ⇌ 2-Oxoglutarate + H+ + NADPH + Ammonium  (cytosol)
   Genes: WP_004684710.1

Subsystem: Glutamate metabolism